One subsystem of Aliivibrio_finisterrensis_MAG_02_testmultiplegenomes (TheMEMOLab/SalmonMicrobialGenomeAtlas_SMGA), a genome-scale metabolic model of Aliivibrio finisterrensis: 10 reactions and 14 genes.
The model file names no subsystems; reactions are grouped by the subsystem or pathway that their identifiers have in BiGG, VMH, KEGG or MetaCyc, so a group may be only a fragment of its pathway.

1. Acetyl phosphate phosphohydrolase, EC 3.6.1.7
   H2O + Acetyl phosphate => H+ + Phosphate + Acetate  (cytosol)
   Genes: Aliivibrio_finisterrensis_MAG_02__testmultiplegenomes.RAST.CDS.1196 or Aliivibrio_finisterrensis_MAG_02__testmultiplegenomes.RAST.CDS.5393

2. phosphate oxaloacetate carboxy lyase adding phosphatephosphoenolpyruvate forming, EC 4.1.1.31
   H+ + Phosphate + Oxaloacetate <=> H2O + CO2 + Phosphoenolpyruvate  (cytosol)
   Genes: Aliivibrio_finisterrensis_MAG_02__testmultiplegenomes.RAST.CDS.5295 or Aliivibrio_finisterrensis_MAG_02__testmultiplegenomes.RAST.CDS.1948

3. S Lactoylglutathione hydrolase, EC 3.1.2.6
   H2O + lgt_S => H+ + Reduced glutathione + D-Lactate  (cytosol)
   Genes: Aliivibrio_finisterrensis_MAG_02__testmultiplegenomes.RAST.CDS.3331

4. S Lactoylglutathione methylglyoxal lyase isomerizing, EC 4.4.1.5
   lgt_S <=> Reduced glutathione + Methylglyoxal  (cytosol)
   Genes: Aliivibrio_finisterrensis_MAG_02__testmultiplegenomes.RAST.CDS.2546

5. Lactate NAD plus oxidoreductase, EC 1.1.1.28
   NAD+ + D-Lactate <=> H+ + Pyruvate + NADH  (cytosol)
   Genes: Aliivibrio_finisterrensis_MAG_02__testmultiplegenomes.RAST.CDS.1581 or Aliivibrio_finisterrensis_MAG_02__testmultiplegenomes.RAST.CDS.128

6. ATP pyruvate water phosphotransferase, EC 2.7.9.2
   ATP + H2O + Pyruvate => 3 H+ + Phosphate + AMP + Phosphoenolpyruvate  (cytosol)
   Genes: Aliivibrio_finisterrensis_MAG_02__testmultiplegenomes.RAST.CDS.4112

7. Acetyl CoA formate C acetyltransferase, EC 2.3.1.54
   Pyruvate + CoA => Acetyl-CoA + Formate  (cytosol)
   Genes: Aliivibrio_finisterrensis_MAG_02__testmultiplegenomes.RAST.CDS.4984

8. acetyl CoA glyoxylate C acetyltransferase thioester hydrolysing carboxymethyl forming, EC 2.3.3.9, 4.1.3.2
   H2O + Acetyl-CoA + Glyoxylate => H+ + CoA + L-Malate  (cytosol)
   Genes: Aliivibrio_finisterrensis_MAG_02__testmultiplegenomes.RAST.CDS.4294

9. S malate NAD plus oxidoreductase decarboxylating, EC 1.1.1.38, 1.1.1.39
   NAD+ + L-Malate => Pyruvate + CO2 + NADH  (cytosol)
   Genes: Aliivibrio_finisterrensis_MAG_02__testmultiplegenomes.RAST.CDS.3218

10. S Malate NADP plus oxidoreductaseoxaloacetate decarboxylating, EC 1.1.1.40
   NADP+ + L-Malate => Pyruvate + CO2 + NADPH  (cytosol)
   Genes: Aliivibrio_finisterrensis_MAG_02__testmultiplegenomes.RAST.CDS.866 or Aliivibrio_finisterrensis_MAG_02__testmultiplegenomes.RAST.CDS.5293

Genes: Aliivibrio_finisterrensis_MAG_02__testmultiplegenomes.RAST.CDS.4112, Aliivibrio_finisterrensis_MAG_02__testmultiplegenomes.RAST.CDS.4984, Aliivibrio_finisterrensis_MAG_02__testmultiplegenomes.RAST.CDS.3218, Aliivibrio_finisterrensis_MAG_02__testmultiplegenomes.RAST.CDS.866, Aliivibrio_finisterrensis_MAG_02__testmultiplegenomes.RAST.CDS.5293, Aliivibrio_finisterrensis_MAG_02__testmultiplegenomes.RAST.CDS.1196, Aliivibrio_finisterrensis_MAG_02__testmultiplegenomes.RAST.CDS.5393, Aliivibrio_finisterrensis_MAG_02__testmultiplegenomes.RAST.CDS.5295, Aliivibrio_finisterrensis_MAG_02__testmultiplegenomes.RAST.CDS.1948, Aliivibrio_finisterrensis_MAG_02__testmultiplegenomes.RAST.CDS.4294, Aliivibrio_finisterrensis_MAG_02__testmultiplegenomes.RAST.CDS.1581, Aliivibrio_finisterrensis_MAG_02__testmultiplegenomes.RAST.CDS.128, Aliivibrio_finisterrensis_MAG_02__testmultiplegenomes.RAST.CDS.3331, Aliivibrio_finisterrensis_MAG_02__testmultiplegenomes.RAST.CDS.2546

Subsystem: Pyruvate metabolism